A KEGG organism pathway
Organism: Eutypa lata (Eukaryotes > Fungi > Ascomycetes > Sordariomycetes)
Derived from the reference map by orthology, which does not show that the pathway is active here.
Only part of this genome's gene assignments is listed here.

Genes
UCREL1_11414: putative protein kinase gsk3 protein [K03083; EC 2.7.11.26]
UCREL1_3856: putative mitogen-activated protein kinase protein [K04371; EC 2.7.11.24]
UCREL1_5469: putative rho gtpase protein [K04392]
UCREL1_8815: putative mitogen-activated protein kinase protein [K04441; EC 2.7.11.24]
UCREL1_1229: putative arp2 3 complex 21 kda subunit protein [K05756]
UCREL1_5540: putative arp2 3 actin-organizing complex subunit sop2 protein [K05757]
UCREL1_1859: putative serine threonine-protein phosphatase pp1 protein [K06269; EC 3.1.3.16]
UCREL1_89: putative serine threonine-protein phosphatase pp-z protein [K06269; EC 3.1.3.16]
UCREL1_11014: putative 14-3-3 protein [K06630]
UCREL1_1245: putative dna damage checkpoint protein rad24 protein [K06630]
UCREL1_6834: putative ras small monomeric gtpase protein [K07827]
UCREL1_954: putative transcription factor protein [K09448]
UCREL1_1375: putative myosin-5 protein [K10356]
UCREL1_6121: putative actin-like protein 3 protein [K18584]

The pathway described above: Cadherin signaling - Eutypa lata
KEGG pathway ela04519
